# Amino acid metabolism > degradation > aromatic amino acid > tyrosine

Organism: Trifolium pratense
Source: MapMan bin assignment (PLAZA 5.0)

Amino acid metabolism > degradation > aromatic amino acid > tyrosine > tyrosine aminotransferase (TAT) (2):
- TPR.G28173
- TPR.G6384

Amino acid metabolism > degradation > aromatic amino acid > tyrosine > homogentisate dioxygenase (1):
TPR.G22540

Amino acid metabolism > degradation > aromatic amino acid > tyrosine > maleylacetoacetate isomerase (2):
- TPR.G5944
- TPR.G5979

Amino acid metabolism > degradation > aromatic amino acid > tyrosine > fumarylacetoacetate hydrolase (FAH) (1):
- TPR.G13057

Identifier: 4.2.8.4
Parent bin: Amino acid metabolism > degradation > aromatic amino acid
Child terms with annotated genes: Amino acid metabolism > degradation > aromatic amino acid > tyrosine > tyrosine aminotransferase (TAT) (2); Amino acid metabolism > degradation > aromatic amino acid > tyrosine > homogentisate dioxygenase (1); Amino acid metabolism > degradation > aromatic amino acid > tyrosine > maleylacetoacetate isomerase (2); Amino acid metabolism > degradation > aromatic amino acid > tyrosine > fumarylacetoacetate hydrolase (FAH) (1)
